Target: Tubgcp4
Organism: Mus musculus (translated from human by orthology)
Evidence: text mining, prediction, high-throughput screens or automatic expansion of pathway diagrams; not curated as such by hand
Identifier: Q9D4F8
Protein name: Gamma-tubulin complex component 4

Text-mined or predicted regulation:
1. Transcription factors without a cited paper, each regulates transcription of Tubgcp4: Cebpa, Ctcf, E2f1, E2f4, Fos, Gata2, Sox2 [PAZAR, DoRothEA confidence D]; Glyr1, Snapc4 [ReMap, DoRothEA confidence D]